A KEGG organism pathway
Organism: Paraflavitalea soli (Prokaryotes > Bacteria > Bacteroidota > Paraflavitalea)
Genes are placed on KEGG's reference pathway by orthology. The organism may not use every step.

Reactions:
- (S)-3-Hydroxyhexadecanoyl-CoA <=> 3-Oxopalmitoyl-CoA. (S)-3-Hydroxyhexadecanoyl-CoA + NAD+ <=> 3-Oxopalmitoyl-CoA + NADH + H+ (R04737, EC 1.1.1.35). Catalysed by 3-hydroxyacyl-CoA dehydrogenase: D3H65_28610.
- 3-Oxopalmitoyl-CoA <=> Tetradecanoyl-CoA + Acetyl-CoA. Tetradecanoyl-CoA + Acetyl-CoA <=> CoA + 3-Oxopalmitoyl-CoA (R03991, EC 2.3.1.16). Catalysed by acetyl-CoA acyltransferase: D3H65_27320.
- (S)-3-Hydroxytetradecanoyl-CoA <=> 3-Oxotetradecanoyl-CoA. (S)-3-Hydroxytetradecanoyl-CoA + NAD+ <=> 3-Oxotetradecanoyl-CoA + NADH (R04739, EC 1.1.1.35). Catalysed by 3-hydroxyacyl-CoA dehydrogenase: D3H65_28610.
- 3-Oxotetradecanoyl-CoA <=> Lauroyl-CoA + Acetyl-CoA. Lauroyl-CoA + Acetyl-CoA <=> CoA + 3-Oxotetradecanoyl-CoA (R03858, EC 2.3.1.16). Catalysed by acetyl-CoA acyltransferase: D3H65_27320.
- (S)-3-Hydroxydodecanoyl-CoA <=> 3-Oxododecanoyl-CoA. (S)-3-Hydroxydodecanoyl-CoA + NAD+ <=> 3-Oxododecanoyl-CoA + NADH + H+ (R04741, EC 1.1.1.35). Catalysed by 3-hydroxyacyl-CoA dehydrogenase: D3H65_28610.
- 3-Oxododecanoyl-CoA <=> Decanoyl-CoA + Acetyl-CoA. Decanoyl-CoA + Acetyl-CoA <=> CoA + 3-Oxododecanoyl-CoA (R04742, EC 2.3.1.16). Catalysed by acetyl-CoA acyltransferase: D3H65_27320.
- (S)-Hydroxydecanoyl-CoA <=> 3-Oxodecanoyl-CoA. (S)-Hydroxydecanoyl-CoA + NAD+ <=> 3-Oxodecanoyl-CoA + NADH + H+ (R04743, EC 1.1.1.35). Catalysed by 3-hydroxyacyl-CoA dehydrogenase: D3H65_28610.
- 3-Oxodecanoyl-CoA <=> Octanoyl-CoA + Acetyl-CoA. Octanoyl-CoA + Acetyl-CoA <=> CoA + 3-Oxodecanoyl-CoA (R03778, EC 2.3.1.16). Catalysed by acetyl-CoA acyltransferase: D3H65_27320.
- (S)-3-Hydroxyoctanoyl-CoA <=> 3-Oxooctanoyl-CoA. (S)-3-Hydroxyoctanoyl-CoA + NAD+ <=> 3-Oxooctanoyl-CoA + NADH + H+ (R04745, EC 1.1.1.35). Catalysed by 3-hydroxyacyl-CoA dehydrogenase: D3H65_28610.
- 3-Oxooctanoyl-CoA <=> Hexanoyl-CoA + Acetyl-CoA. Hexanoyl-CoA + Acetyl-CoA <=> CoA + 3-Oxooctanoyl-CoA (R04747, EC 2.3.1.16). Catalysed by acetyl-CoA acyltransferase: D3H65_27320.
- (S)-Hydroxyhexanoyl-CoA <=> 3-Oxohexanoyl-CoA. (S)-Hydroxyhexanoyl-CoA + NAD+ <=> 3-Oxohexanoyl-CoA + NADH + H+ (R04748, EC 1.1.1.35). Catalysed by 3-hydroxyacyl-CoA dehydrogenase: D3H65_28610.
- 3-Oxohexanoyl-CoA <=> Butanoyl-CoA + Acetyl-CoA. Acetyl-CoA + Butanoyl-CoA <=> CoA + 3-Oxohexanoyl-CoA (R01177, EC 2.3.1.16, 2.3.1.9). Catalysed by acetyl-CoA C-acetyltransferase: D3H65_07520; acetyl-CoA acyltransferase: D3H65_27320.
- (S)-3-Hydroxybutanoyl-CoA <=> Acetoacetyl-CoA. (S)-3-Hydroxybutanoyl-CoA + NAD+ <=> Acetoacetyl-CoA + NADH + H+ (R01975, EC 1.1.1.35). Catalysed by 3-hydroxyacyl-CoA dehydrogenase: D3H65_28610.
- Acetoacetyl-CoA <=> Acetyl-CoA. 2 Acetyl-CoA <=> CoA + Acetoacetyl-CoA (R00238, EC 2.3.1.16, 2.3.1.9). Catalysed by acetyl-CoA C-acetyltransferase: D3H65_07520; acetyl-CoA acyltransferase: D3H65_27320.
- Hexadecanoic acid <=> Palmitoyl-CoA. ATP + Hexadecanoic acid + CoA <=> AMP + Palmitoyl-CoA + Diphosphate (R01280, EC 6.2.1.3). Catalysed by long-chain-fatty-acid---CoA ligase: D3H65_24645.
- Glutaryl-CoA => Crotonoyl-CoA. Glutaryl-CoA + FAD <=> FADH2 + Crotonoyl-CoA + CO2 (R02487, EC 1.3.8.6). Catalysed by glutaryl-CoA dehydrogenase: D3H65_30750.
- Primary alcohol <=> Aldehyde. Primary alcohol + NAD+ <=> Aldehyde + NADH + H+ (R00623, EC 1.1.1.1). Catalysed by alcohol dehydrogenase, propanol-preferring: D3H65_08720.
- Aldehyde <=> Fatty acid. Aldehyde + NAD+ + H2O <=> Fatty acid + NADH + H+ (R00631, EC 1.2.1.3). Catalysed by aldehyde dehydrogenase (NAD+): D3H65_21635, D3H65_00675.

Name of this pathway: Fatty acid degradation - Paraflavitalea soli
KEGG pathway pseg00071
Class: Metabolism > Lipid metabolism

Modules complete in this genome:
- beta-Oxidation, acyl-CoA synthesis (M00086)
